Organism: Caulifigura coniformis. Proteins placed by automatic annotation (unreviewed entries).

Sub-pathway: dUMP from dCTP
Step 1 of 1: dCTP deaminase (dUMP-forming) (EC 3.5.4.30). Genes: dcd (Pan44_42230, A0A517SJ66)
  dCTP + 2 H2O = dUMP + NH4(+) + diphosphate [RHEA:19205]

Pathway: dUMP biosynthesis (pyrimidine metabolism) in Caulifigura coniformis.
